MapMan bin: Solute transport > carrier-mediated transport > ZIP family > metal cation transporter (IAR)
Species: Lupinus albus
Database: MapMan bin assignment (PLAZA 5.0)
Identifier: 24.2.11.3
Parent bin: Solute transport > carrier-mediated transport > ZIP family

Genes assigned to this bin (1):
- Lalb_Chr07g0187931
